GDP-L-fucose biosynthesis I (from GDP-D-mannose)

Organism: Echinochloa crus-galli
Source: Plant Reactome R-ECG-1119620

Inferred computationally, by protein orthology, from the curated rice pathway; names of forms and residue numbers follow that pathway's proteins.

Parent pathway: Carbohydrate metabolism

Steps in order:

(1) GDP-mannose 4,6-dehydratase
Equation: GDP-Man [cytosol] -> H2O [cytosol] + GDP-4-dehydro-6-deoxy-D-mannose [cytoplasm]
Catalyst: GDP-mannose 4,6-dehydratase [Golgi membrane], GDP-mannose 4,6-dehydratase activity (EC 4.2.1.47)
Where:
  GDP-Man = GDP-alpha-D-mannose(2-)
  GDP-4-dehydro-6-deoxy-D-mannose = GDP-4-dehydro-6-deoxy-alpha-D-mannose
  GDP-mannose 4,6-dehydratase = any of Homologues of UDP-glucuronate 4-epimerase (LOC_OS09G32670.1), Homologues of NAD dependent epimerase/dehydratase family domain containing protein (LOC_OS04G52730.1), Homologues of GDP-mannose 4,6 dehydratase 2 (LOC_OS06G04620.1), Homologues of UDP-glucuronate 4-epimerase (LOC_OS02G54890.1), Homologues of NAD dependent epimerase/dehydratase family protein (LOC_OS08G03570.1), Homologues of NAD dependent epimerase/dehydratase family domain containing protein (LOC_OS03G16980.1), Homologues of UDP-glucuronate 4-epimerase (LOC_OS03G14540.1), Homologues of NAD dependent epimerase/dehydratase family protein (LOC_OS06G08810.1), Homologues of UEL-1, Homologues of NAD dependent epimerase/dehydratase family domain containing protein (LOC_OS03G17000.1), Homologues of dihydroflavonol-4-reductase (LOC_OS03G08624.1)
  Homologues of UDP-glucuronate 4-epimerase (LOC_OS09G32670.1) = any of scaffold53.438, scaffold16.302, scaffold29.246
  Homologues of NAD dependent epimerase/dehydratase family domain containing protein (LOC_OS04G52730.1) = any of scaffold87.356, scaffold36.820
  Homologues of GDP-mannose 4,6 dehydratase 2 (LOC_OS06G04620.1) = any of scaffold10.126, scaffold34.612
  Homologues of UDP-glucuronate 4-epimerase (LOC_OS02G54890.1) = any of scaffold287.81, scaffold223.199, scaffold174.129
  Homologues of NAD dependent epimerase/dehydratase family protein (LOC_OS08G03570.1) = any of scaffold22.294, scaffold404.28, scaffold74.112
  Homologues of NAD dependent epimerase/dehydratase family domain containing protein (LOC_OS03G16980.1) = any of scaffold40.292, scaffold140.143, scaffold22.112
  Homologues of UDP-glucuronate 4-epimerase (LOC_OS03G14540.1) = any of scaffold9.66, scaffold231.64, scaffold15.952
  Homologues of NAD dependent epimerase/dehydratase family protein (LOC_OS06G08810.1) = any of scaffold34.241, scaffold175.35
  Homologues of UEL-1 = any of scaffold66.8, scaffold63.469
  Homologues of NAD dependent epimerase/dehydratase family domain containing protein (LOC_OS03G17000.1) = any of scaffold140.142, scaffold40.294, scaffold22.113
  Homologues of dihydroflavonol-4-reductase (LOC_OS03G08624.1) = any of scaffold9.481, scaffold179.139, scaffold157.170, scaffold179.138, scaffold157.169
Next: step 2

(2) GDP-L-fucose synthase
Equation: NADPH [cytosol] + GDP-4-dehydro-6-deoxy-D-mannose [cytoplasm] -> NADP+ [cytosol] + GDP-Fuc [cytosol]
Catalyst: Homologues of synthase (LOC_OS06G44270.1) [cytosol], GDP-L-fucose synthase activity (EC 1.1.1.271)
Where:
  GDP-Fuc = GDP-L-fucose
  Homologues of synthase (LOC_OS06G44270.1) = any of scaffold92.211, scaffold33.167, scaffold25.521

Members (34): scaffold10.126, scaffold140.142, scaffold140.143, scaffold15.952, scaffold157.169, scaffold157.170, scaffold16.302, scaffold174.129, scaffold175.35, scaffold179.138, scaffold179.139, scaffold22.112, scaffold22.113, scaffold22.294, scaffold223.199, scaffold231.64, scaffold25.521, scaffold287.81, scaffold29.246, scaffold33.167, scaffold34.241, scaffold34.612, scaffold36.820, scaffold40.292, scaffold40.294, scaffold404.28, scaffold53.438, scaffold63.469, scaffold66.8, scaffold74.112, scaffold87.356, scaffold9.481, scaffold9.66, scaffold92.211